MapMan bin: Cytoskeleton organisation > microtubular network > Kinesin microtubule-based motor protein activities > motor protein (Kinesin-6)
Species: Lotus japonicus
Database: MapMan bin assignment (MapMan store resource 543)
Identifier: 20.1.3.5
Parent bin: Cytoskeleton organisation > microtubular network > Kinesin microtubule-based motor protein activities

Genes assigned to this bin (2):
- lotjagi6g1v0365200_lc
- lotjagi1g1v0429900
